Organism: Olea europaea
Source: MapMan bin assignment (PLAZA 5.0)

Component (1):
Oeu031818.1

Component MSH3 (1):
Oeu022585.1

Component MSH6 (1):
Oeu038017.1

Component MSH7 (1):
Oeu055866.1

MapMan bin: DNA damage response > mismatch repair (MMR) > MSH2-x mismatch repair heterodimer components
Identifier: 14.7.1
Parent bin: DNA damage response > mismatch repair (MMR)
Child terms with annotated genes: DNA damage response > mismatch repair (MMR) > MSH2-x mismatch repair heterodimer components > component MSH2 (1); DNA damage response > mismatch repair (MMR) > MSH2-x mismatch repair heterodimer components > component MSH3 (1); DNA damage response > mismatch repair (MMR) > MSH2-x mismatch repair heterodimer components > component MSH6 (1); DNA damage response > mismatch repair (MMR) > MSH2-x mismatch repair heterodimer components > component MSH7 (1)
